Pathway: Maturity onset diabetes of the young - Zalophus californianus (California sea lion)
KEGG pathway zca04950
Organism: Zalophus californianus (California sea lion) (Eukaryotes > Animals > Mammals > Carnivora)
Projected from a reference pathway through KEGG orthologs, so not all of it need apply to this organism.
Class: Human Diseases > Endocrine and metabolic disease

Interactions and regulation (reference wiring, genes placed by orthology)
* HHEX acts indirectly on PDX1.
* PDX1 induces expression of NR5A2.
* MNX1 acts indirectly on PDX1.
* ONECUT1 induces expression of PDX1.
* ONECUT1 induces expression of HNF1B and NEUROG3.
* NEUROG3 induces expression of NKX2-2, PAX6, PAX4 and NEUROD1.
* NKX2-2 acts indirectly on NKX6-1.
* HES1 inhibits NEUROG3.
* FOXA2 induces expression of PDX1.
* PDX1 induces expression of NKX6-1 and HNF4A.
* HNF4A induces expression of PKLR and SLC2A2.
* MAFA induces expression of PDX1 and INS.
* PAX6 induces expression of PDX1, IAPP, GCK and INS.
* HNF1A induces expression of HNF4A, HNF4G and FOXA3.
* NKX2-2 induces expression of INS, GCK and IAPP.
* NEUROD1 induces expression of INS, GCK and IAPP.

Genes
* INS (113914580): insulin [K04526]
* HES1 (113917247): transcription factor HES-1 [K06054]
* HNF4A (113937790): hepatocyte nuclear factor 4-alpha isoform X1 [K07292]
* SLC2A2 (113918857): MFS transporter, SP family, solute carrier family 2 (facilitated glucose transporter), member 2 [K07593]
* PDX1 (113920801): insulin promoter factor 1 [K07594]
* MAFA (113938017): transcription factor MAFA [K07595]
* HHEX (113923903): homeobox protein HEX [K08024]
* MNX1 (113911586): homeobox protein HB9 [K08025]
* ONECUT1 (113910263): one cut domain, family member 1 (hepatocyte nuclear factor 6) [K08026]
* NR5A2 (113932732): nuclear receptor subfamily 5 group A member 2 [K08027]
* NEUROG3 (113918939): neurogenin 3 [K08028]
* NKX2-2 (113938745): homeobox protein Nkx-2.2 [K08029]
* NKX6-1 (113924956): homeobox protein Nkx-6.1 [K08030]
* PAX6 (113914175): paired box protein 6 [K08031]
* PAX4 (113911975): paired box protein 4 [K08032]
* NEUROD1 (113919997): neurogenic differentiation factor 1 [K08033]
* HNF1B (113908151): transcription factor 2, hepatocyte nuclear factor 1-beta [K08034]
* FOXA2 (113937698): forkhead box protein A2, hepatocyte nuclear factor 3-beta [K08035]
* HNF1A (113913245): transcription factor 1, hepatocyte nuclear factor 1-alpha [K08036]
* HNF4G (113926591): hepatocyte nuclear factor 4-gamma [K08037]
* FOXA3 (113936161): forkhead box protein A3, hepatocyte nuclear factor 3-gamma [K08038]
* IAPP (113922965): islet amyloid polypeptide [K08039]
* BHLHA15 (113932209): class A basic helix-loop-helix protein 15 [K08040]
* PKLR (113932065): pyruvate kinase PKLR [K12406; EC 2.7.1.40]
* GCK (113911462): hexokinase-4 isoform X1 [K12407; EC 2.7.1.2]
* RFX6 (113927380): regulatory factor X 6 [K19521]
